Organism: Vitreoscilla filiformis ATCC 15551, genome GCF_002222655.1 (Betaproteobacteria); 12 of 14 orthologous groups of one pathway present.

- GlnS, Glutamyl-tRNA synthetase (COG0008; EC 6.1.1.17): VITFI_RS01020 (WP_089415412.1, 597 aa), VITFI_RS13285 (WP_089417370.1, 310 aa), VITFI_RS14590 (WP_089417591.1, 464 aa)
  tRNA(Glu) + L-glutamate + ATP = L-glutamyl-tRNA(Glu) + AMP + diphosphate
- HemA, Glutamyl-tRNA reductase (COG0373; EC 1.2.1.70): VITFI_RS15495 (WP_089417747.1, 436 aa)
  (S)-4-amino-5-oxopentanoate + tRNA(Glu) + NADP(+) = L-glutamyl-tRNA(Glu) + NADPH + H(+)
- HemL, Glutamate-1-semialdehyde aminotransferase (COG0001; EC 5.4.3.8): VITFI_RS01275 (WP_089415455.1, 568 aa), VITFI_RS08375 (WP_089416561.1, 458 aa), VITFI_RS15355 (WP_232476634.1, 440 aa)
  (S)-4-amino-5-oxopentanoate = 5-aminolevulinate
- HemB, Delta-aminolevulinic acid dehydratase (porphobilinogen synthase) (COG0113; EC 4.2.1.24): VITFI_RS05120 (WP_089416083.1, 334 aa)
  2 5-aminolevulinate = porphobilinogen + 2 H2O + H(+)
- HemC, Porphobilinogen deaminase (COG0181; EC 2.5.1.61): VITFI_RS15605 (WP_089417768.1, 319 aa)
  4 porphobilinogen + H2O = hydroxymethylbilane + 4 NH4(+)
- HemD, Uroporphyrinogen-III synthase (COG1587; EC 4.2.1.75): VITFI_RS15610 (WP_198301524.1, 286 aa)
  hydroxymethylbilane = uroporphyrinogen III + H2O
- HemE, Uroporphyrinogen-III decarboxylase (COG0407; EC 4.1.1.37): VITFI_RS05555 (WP_089416121.1, 363 aa)
  uroporphyrinogen III + 4 H(+) = coproporphyrinogen III + 4 CO2
- HemF, Coproporphyrinogen III oxidase, oxygen-dependent (COG0408; EC 1.3.3.3): VITFI_RS08840 (WP_089416639.1, 307 aa)
  coproporphyrinogen III + O2 + 2 H(+) = protoporphyrinogen IX + 2 CO2 + 2 H2O
- HemN, Coproporphyrinogen III oxidase, SAM-dependent (COG0635; EC 1.3.98.3): VITFI_RS02645 (WP_089415693.1, 405 aa), VITFI_RS09415 (WP_089418077.1, 459 aa)
  coproporphyrinogen III + 2 S-adenosyl-L-methionine = protoporphyrinogen IX + 2 5'-deoxyadenosine + 2 L-methionine + 2 CO2
- HemY, Protoporphyrinogen IX oxidase (COG1232; EC 1.3.3.4): VITFI_RS03705 (WP_089415836.1, 531 aa), VITFI_RS05950 (WP_198301643.1, 526 aa)
  protoporphyrinogen IX + 3 O2 = protoporphyrin IX + 3 H2O2
- HemJ, Protoporphyrinogen oxidase HemJ (COG1981; EC 1.3.99.-): VITFI_RS05115 (WP_089416082.1, 147 aa)
- HemH, Protoheme ferro-lyase (ferrochelatase) (COG0276; EC 4.99.1.1): VITFI_RS11305 (WP_089417046.1, 362 aa)
Not found in this genome: FldA (COG0716), CysG2 (COG1648)

Pathway or system: Heme biosynthesis.
